Pathway: Pyrimidine metabolism - Propionibacterium acidifaciens
KEGG pathway pacd00240
Organism: Propionibacterium acidifaciens (Prokaryotes > Bacteria > Actinomycetota > Propionibacterium)
Projected from a reference pathway through KEGG orthologs, so not all of it need apply to this organism.
Class: Metabolism > Nucleotide metabolism

De novo pyrimidine biosynthesis, glutamine (+ PRPP) => UMP (module M00051, partly present):
Step 1: L-Glutamine => Carbamoyl phosphate. 2 ATP + L-Glutamine + HCO3- + H2O <=> 2 ADP + Orthophosphate + L-Glutamate + Carbamoyl phosphate (R00575, EC 6.3.5.5). Catalysed by carbamoyl-phosphate synthase large subunit: EGX94_12775; carbamoyl-phosphate synthase small subunit: EGX94_12770.
Step 2: Carbamoyl phosphate => N-Carbamoyl-L-aspartate. Carbamoyl phosphate + L-Aspartate <=> Orthophosphate + N-Carbamoyl-L-aspartate (R01397, EC 2.1.3.2). Catalysed by aspartate carbamoyltransferase catalytic subunit: pyrB (EGX94_03830).
Step 3: N-Carbamoyl-L-aspartate <=> (S)-Dihydroorotate. (S)-Dihydroorotate + H2O <=> N-Carbamoyl-L-aspartate (R01993, EC 3.5.2.3). Catalysed by dihydroorotase: EGX94_11705.
Step 4: (S)-Dihydroorotate <=> Orotate. (S)-Dihydroorotate + Fumarate <=> Orotate + Succinate (R01867, EC 1.3.98.1). Catalysed by dihydroorotate dehydrogenase (fumarate): EGX94_05835, EGX94_10695. Alternatively: (S)-Dihydroorotate + Quinone <=> Orotate + Hydroquinone (R01868, EC 1.3.5.2). Catalysed by dihydroorotate dehydrogenase: EGX94_12780.
Step 5: Orotate + 5-Phospho-alpha-D-ribose 1-diphosphate <=> Orotidine 5'-phosphate. Orotidine 5'-phosphate + Diphosphate <=> Orotate + 5-Phospho-alpha-D-ribose 1-diphosphate (R01870, EC 2.4.2.10). Catalysed by orotate phosphoribosyltransferase: EGX94_04925.
Step 6: Orotidine 5'-phosphate => UMP. Orotidine 5'-phosphate <=> UMP + CO2 (R00965, EC 4.1.1.23). Catalysed by orotidine-5'-phosphate decarboxylase: pyrF (EGX94_12785).

Pyrimidine ribonucleotide biosynthesis, UMP => UDP/UTP,CDP/CTP (module M00052, partly present):
Step 1: UMP <=> UDP. ATP + UMP <=> ADP + UDP (R00158, EC 2.7.4.22). Catalysed by uridylate kinase: EGX94_10325.
Step 2: UDP <=> UTP. Reaction R00156. No gene is listed for this step.
Step 3: UTP => CTP. ATP + UTP + Ammonia <=> ADP + Orthophosphate + CTP (R00571, EC 6.3.4.2). Catalysed by CTP synthase: EGX94_01875. Alternatively: ATP + UTP + L-Glutamine + H2O <=> ADP + Orthophosphate + CTP + L-Glutamate (R00573, EC 6.3.4.2). Catalysed by CTP synthase: EGX94_01875.
Step 4: CTP <=> CDP. Reaction R00570. No gene is listed for this step.

Further reactions:
UDP => dUDP. dUDP + Thioredoxin disulfide + H2O <=> Thioredoxin + UDP (R02018, EC 1.17.4.1). Catalysed by ribonucleoside-diphosphate reductase alpha chain: EGX94_11040.
dUMP => dTMP. dUMP + 5,10-Methylenetetrahydrofolate <=> Dihydrofolate + dTMP (R02101, EC 2.1.1.45). Catalysed by thymidylate synthase: EGX94_01530.
dTMP => dTDP. ATP + dTMP <=> ADP + dTDP (R02094, EC 2.7.4.9). Catalysed by dTMP kinase: tmk (EGX94_08175).
Uracil => UMP. UMP + Diphosphate <=> Uracil + 5-Phospho-alpha-D-ribose 1-diphosphate (R00966, EC 2.4.2.9). Catalysed by uracil phosphoribosyltransferase: EGX94_07465.
Uridine => Uracil. Uridine + H2O <=> Uracil + D-Ribose (R01080, EC 3.2.2.3). Catalysed by inosine/uridine nucleosidase: EGX94_05810.
dUMP => dUDP. ATP + dUMP <=> ADP + dUDP (R02098, EC 2.7.4.9). Catalysed by dTMP kinase: tmk.
dTTP => dTMP. dTTP + H2O <=> dTMP + Diphosphate (R11323, EC 3.6.1.-). Catalysed by nucleoside triphosphate pyrophosphatase: maf (EGX94_10745).
UTP => UMP. UTP + H2O <=> UMP + Diphosphate (R00662, EC 3.6.1.-). Catalysed by nucleoside triphosphate pyrophosphatase: maf.
UTP => dUTP. UTP + Formate <=> dUTP + CO2 + H2O (R11635, EC 1.1.98.6). Catalysed by ribonucleoside-triphosphate reductase (formate): EGX94_00880.
CTP => CMP. CTP + H2O <=> CMP + Diphosphate (R00515, EC 3.6.1.-). Catalysed by nucleoside triphosphate pyrophosphatase: maf.
CMP <=> CDP. ATP + CMP <=> ADP + CDP (R00512, EC 2.7.4.25). Catalysed by CMP/dCMP kinase: cmk (EGX94_12915).
CDP => dCDP. dCDP + Thioredoxin disulfide + H2O <=> Thioredoxin + CDP (R02024, EC 1.17.4.1). Catalysed by ribonucleoside-diphosphate reductase alpha chain: EGX94_11040.
dCMP => dUMP. dCMP + H2O <=> dUMP + Ammonia (R01663, EC 3.5.4.12). Catalysed by dCMP deaminase: EGX94_09145.
dCMP <=> dCDP. ATP + dCMP <=> ADP + dCDP (R01665, EC 2.7.4.25). Catalysed by CMP/dCMP kinase: cmk.
CTP => dCTP. CTP + Formate <=> dCTP + CO2 + H2O (R11636, EC 1.1.98.6). Catalysed by ribonucleoside-triphosphate reductase (formate): EGX94_00880.
